A KEGG organism pathway
Organism: Hibiscus syriacus (Rose-of-Sharon) (Eukaryotes > Plants > Eudicots > Mallow family)
The steps and any description are KEGG's general ones. This genome's genes are matched to them by orthology.

Reaction sequence 1
(1) L-Glutamate => N-Acetyl-L-glutamate. Acetyl-CoA + L-Glutamate <=> CoA + N-Acetyl-L-glutamate (R00259, EC 2.3.1.1). Catalysed by amino-acid N-acetyltransferase: 120132431, 120141763.
(2) N-Acetyl-L-glutamate => N-Acetyl-L-glutamate 5-phosphate. ATP + N-Acetyl-L-glutamate <=> ADP + N-Acetyl-L-glutamate 5-phosphate (R02649, EC 2.7.2.8). Catalysed by acetylglutamate kinase: 120128668, 120141516.
(3) N-Acetyl-L-glutamate 5-phosphate => N-Acetyl-L-glutamate 5-semialdehyde. N-Acetyl-L-glutamate 5-semialdehyde + Orthophosphate + NADP+ <=> N-Acetyl-L-glutamate 5-phosphate + NADPH + H+ (R03443, EC 1.2.1.38). Catalysed by N-acetyl-gamma-glutamyl-phosphate reductase: 120134159, 120145169.
(4) N-Acetyl-L-glutamate 5-semialdehyde => N-Acetylornithine. N-Acetylornithine + 2-Oxoglutarate <=> N-Acetyl-L-glutamate 5-semialdehyde + L-Glutamate (R02283, EC 2.6.1.11). Catalysed by acetylornithine aminotransferase: 120119625.
(5) N-Acetylornithine => L-Ornithine. N-Acetylornithine + H2O <=> Acetate + L-Ornithine (R00669, EC 3.5.1.14, 3.5.1.16). Catalysed by acetylornithine deacetylase: 120145209; aminoacylase: 120126330, 120139849, 120144638, 120149714, 120178718, 120207583.

Reaction sequence 2
(1) Carbamoyl phosphate + L-Ornithine => L-Citrulline. Carbamoyl phosphate + L-Ornithine <=> Orthophosphate + L-Citrulline (R01398, EC 2.1.3.3). Catalysed by ornithine carbamoyltransferase: 120167559.
(2) L-Citrulline + L-Aspartate => N-(L-Arginino)succinate. ATP + L-Citrulline + L-Aspartate <=> AMP + Diphosphate + N-(L-Arginino)succinate (R01954, EC 6.3.4.5). Catalysed by argininosuccinate synthase: 120172209, 120185127, 120203023.
(3) N-(L-Arginino)succinate => L-Arginine + Fumarate. N-(L-Arginino)succinate <=> Fumarate + L-Arginine (R01086, EC 4.3.2.1). Catalysed by argininosuccinate lyase: 120156118, 120195243.

Reaction sequence 3 (genes listed for only part of it)
(1) Ammonia => L-Glutamine. ATP + L-Glutamate + Ammonia <=> ADP + Orthophosphate + L-Glutamine (R00253, EC 6.3.1.2). Catalysed by glutamine synthetase: 120115913, 120128178, 120128305, 120129267, 120130495, 120134584, 120135065, 120149671, 120150771, 120153051, 120160416, 120164068, 120188325, 120194462, 120200705, 120204872, 120218232.
(2) L-Glutamine => Carbamoyl phosphate. 2 ATP + L-Glutamine + HCO3- + H2O <=> 2 ADP + Orthophosphate + L-Glutamate + Carbamoyl phosphate (R00575, EC 6.3.5.5). Catalysed by carbamoyl-phosphate synthase large subunit: 120160518; carbamoyl-phosphate synthase small subunit: 120136201, 120140676.
(3) Carbamoyl phosphate => L-Citrulline. Reaction R01398 (120167559), as in step 1 of reaction sequence 2.
(4) L-Citrulline => N-(L-Arginino)succinate. Reaction R01954 (120172209, 120185127, 120203023), as in step 2 of reaction sequence 2.
(5) N-(L-Arginino)succinate => L-Arginine. Reaction R01086 (120156118, 120195243), as in step 3 of reaction sequence 2.
(6) L-Arginine => CO2 + Ammonia. Reaction R13308. No gene is listed for this step.

Further reactions
* N-Acetyl-L-citrulline => L-Citrulline. N-Acetyl-L-citrulline + H2O <=> Acetate + L-Citrulline (R09107, EC 3.5.1.16). Catalysed by acetylornithine deacetylase: 120145209.
* L-Arginine => L-Ornithine + Urea. L-Arginine + H2O <=> L-Ornithine + Urea (R00551, EC 3.5.3.1). Catalysed by arginase: 120130082, 120217108.
* L-Glutamate <=> Ammonia. L-Glutamate + NAD+ + H2O <=> 2-Oxoglutarate + Ammonia + NADH + H+ (R00243, EC 1.4.1.3). Catalysed by glutamate dehydrogenase (NAD(P)+): 120125181, 120139474, 120150652, 120155086, 120174312, 120187098, 120189894, 120210620.
* L-Glutamate <=> Ammonia. L-Glutamate + NADP+ + H2O <=> 2-Oxoglutarate + Ammonia + NADPH + H+ (R00248, EC 1.4.1.3, 1.4.1.4). Catalysed by glutamate dehydrogenase (NAD(P)+): 120125181, 120139474, 120150652, 120155086, 120174312, 120187098, 120189894, 120210620; glutamate dehydrogenase (NADP+): 120159610, 120210242.
* L-Glutamine => Ammonia. L-Glutamine + H2O <=> L-Glutamate + Ammonia (R00256, EC 6.3.5.5). Catalysed by carbamoyl-phosphate synthase large subunit: 120160518; carbamoyl-phosphate synthase small subunit: 120136201, 120140676.
* Urea => Ammonia + HCO3-. Urea + 2 H2O <=> HCO3- + 2 Ammonia (R13420, EC 3.5.1.5). Catalysed by urease: 120150275, 120150620, 120183250.
* 2-Oxoglutarate => L-Glutamate. L-Alanine + 2-Oxoglutarate <=> Pyruvate + L-Glutamate (R00258, EC 2.6.1.2). Catalysed by alanine transaminase: 120121224, 120205926; glutamate--glyoxylate aminotransferase: 120139660, 120171127, 120206483, 120215287.
* 2-Oxoglutarate => L-Glutamate. L-Aspartate + 2-Oxoglutarate <=> Oxaloacetate + L-Glutamate (R00355, EC 2.6.1.1). Catalysed by aspartate aminotransferase, chloroplastic: 120149662, 120184949, 120194074; aspartate aminotransferase, cytoplasmic: 120149937, 120149938, 120192373, 120197705; aspartate aminotransferase, mitochondrial: 120139571, 120139584, 120169240.

Name of this pathway: Arginine biosynthesis - Hibiscus syriacus (Rose-of-Sharon)
KEGG pathway hsyr00220
Class: Metabolism > Amino acid metabolism

Modules complete in this genome
* Ornithine biosynthesis, glutamate => ornithine (M00028)
* Arginine biosynthesis, ornithine => arginine (M00844)
